One subsystem of AGORA2 Prevotella aurantiaca JCM 15754, a genome-scale metabolic model of Prevotella aurantiaca JCM 15754, version 2.01: 4 reactions and 3 genes.
Reactions are grouped by the subsystem they have in other AGORA2 strains.

reaction | equation | compartment | EC | gene rule | PMID
Dimethylallyltranstransferase | Dimethylallyl diphosphate + Isopentenyl diphosphate -> Geranyl diphosphate + Diphosphate | cytoplasm | 2.5.1.1 | unknown gene and JCM15754_RS07445 and unknown genes | -
Geranyltranstransferase | Geranyl diphosphate + Isopentenyl diphosphate -> Farnesyl diphosphate + Diphosphate | cytoplasm | 2.5.1.10 | unknown genes and JCM15754_RS07445 | -
Farnesyltranstransferase | Farnesyl diphosphate + Isopentenyl diphosphate -> 2-trans,6-trans,10-trans-geranylgeranyl diphosphate(3-) + Diphosphate | cytoplasm | 2.5.1.29 | JCM15754_RS07445 | -
Farnesyltranstransferase (Trans, Trans, Cis-Geranylgeranyl Diphosphate-Generating) | Farnesyl diphosphate + Isopentenyl diphosphate -> Diphosphate + trans,trans,cis-Geranylgeranyl diphosphate | cytoplasm | 2.5.1.- | JCM15754_RS04360 or JCM15754_RS04050 | -

Genes: JCM15754_RS07445, JCM15754_RS04360, JCM15754_RS04050

Subsystem: Cholesterol metabolism